Organism: Zea mays
Source: MapMan bin assignment (MapMan store resource 537)

Genes assigned to this bin (1):
- LOC100193289 (uncharacterized LOC100193289)

MapMan bin: Vesicle trafficking > multi-pathway trafficking regulation > vesicle tethering > RAB-GTPase membrane association > RAB-GTPase geranylgeranyltransferase (RGT) complex > subunit beta
Identifier: 22.5.2.4.1.2
Parent bin: Vesicle trafficking > multi-pathway trafficking regulation > vesicle tethering > RAB-GTPase membrane association > RAB-GTPase geranylgeranyltransferase (RGT) complex
